Clusters of the STRING functional association network
Organism: Cricetulus griseus

Fructose-bisphosphate aldolase class-I, and Insulin effects increased synthesis of Xylulose-5-Phosphate: Tkt, Tktl2, Aldob, Gapdhs, Taldo1, CgPICR_016294, Aldoa, Aldoc, I79_024784, I79_024892
Insulin effects increased synthesis of Xylulose-5-Phosphate: Tkt, Tktl2, Taldo1, I79_024784, I79_024892
